A KEGG organism pathway
Organism: Luteibacter flocculans (Prokaryotes > Bacteria > other Gammaproteobacteria > Luteibacter)
Projected from a reference pathway through KEGG orthologs, so not all of it need apply to this organism.

[Genes]
  rpoB (IM816_03810): DNA-directed RNA polymerase subunit beta [K03043; EC 2.7.7.6]
  rpoC (IM816_03815): DNA-directed RNA polymerase subunit beta' [K03046; EC 2.7.7.6]
  rpoA (IM816_03965): DNA-directed RNA polymerase subunit alpha [K03040; EC 2.7.7.6]
  rpoZ (IM816_16040): DNA-directed RNA polymerase subunit omega [K03060; EC 2.7.7.6]

This pathway is RNA polymerase - Luteibacter flocculans.
KEGG pathway lfl03020
Class: Genetic Information Processing > Transcription
